Organism: Geopseudomonas guangdongensis. Proteins placed by automatic annotation (unreviewed entries).

Sub-pathway: FMN from riboflavin (ATP route)
Step 1 of 1: riboflavin kinase (EC 2.7.1.26); FAD synthase (EC 2.7.7.2). Genes: SAMN05216580_0448 (A0A1H2EAT4)
  riboflavin + ATP = FMN + ADP + H(+) [RHEA:14357]
  FMN + ATP + H(+) = FAD + diphosphate [RHEA:17237]

Pathway: FMN biosynthesis (cofactor biosynthesis) in Geopseudomonas guangdongensis.
